# Solute transport > channels > MCU calcium uniporter complex

Organism: Oropetium thomaeum
Source: MapMan bin assignment (PLAZA 5.0)

Solute transport > channels > MCU calcium uniporter complex > channel component MCU (4):
Ot_Chr1_g09405, Ot_Chr2_g22101, Ot_Chr3_g18678, Ot_Chr4_g00576

Solute transport > channels > MCU calcium uniporter complex > regulator component MICU (2):
Ot_Chr1_g02747, Ot_Chr6_g12034

Identifier: 24.3.15
Parent bin: Solute transport > channels
Child terms with annotated genes: Solute transport > channels > MCU calcium uniporter complex > channel component MCU (4); Solute transport > channels > MCU calcium uniporter complex > regulator component MICU (2)
